Organism: Solanum lycopersicum
Source: MapMan bin assignment (PLAZA 5.0)

Complex (4):
LOC101248975 LOC101256793 LOC101258924 LOC101261702

E3 ubiquitin ligase (1):
Solyc09g013120.4

MapMan bin: RNA processing > RNA modification > mRNA methylation > adenosine N6-methylation
Identifier: 16.5.8.1
Parent bin: RNA processing > RNA modification > mRNA methylation
Child terms with annotated genes: RNA processing > RNA modification > mRNA methylation > adenosine N6-methylation > adenosine N6-methyltransferase complex (4); RNA processing > RNA modification > mRNA methylation > adenosine N6-methylation > E3 ubiquitin ligase (HAKAI) (1)
